Organism: Niallia circulans. Proteins placed by automatic annotation (unreviewed entries).

Sub-pathway: glycine from L-serine
Step 1 of 1: glycine hydroxymethyltransferase (EC 2.1.2.1). Genes: glyA (ABW02_04460, A0A0J1IN75)
  (6R)-5,10-methylene-5,6,7,8-tetrahydrofolate + glycine + H2O = (6S)-5,6,7,8-tetrahydrofolate + L-serine [RHEA:15481]

Pathway: glycine biosynthesis (amino-acid biosynthesis) in Niallia circulans.
